L-threonine degradation via oxydo-reductase pathway in Chryseobacterium piscicola

Class: Amino-acid degradation. Proteins placed by automatic annotation (unreviewed entries).

Sub-pathway: glycine from L-threonine
Step 2 of 2: glycine C-acetyltransferase (EC 2.3.1.29). Genes: kbl (B0A70_01955, A0A1N7L9B1)
  glycine + acetyl-CoA = (2S)-2-amino-3-oxobutanoate + CoA [RHEA:20736]
